Organism: Croceimicrobium hydrocarbonivorans. Proteins placed by automatic annotation (unreviewed entries).

Sub-pathway: menaquinol from 1,4-dihydroxy-2-naphthoate
Step 1 of 2: 1,4-dihydroxy-2-naphthoate polyprenyltransferase (EC 2.5.1.74). Genes: menA (H4K34_15500, A0A7H0VDG5)
  an all-trans-polyprenyl diphosphate + 1,4-dihydroxy-2-naphthoate + H(+) = a 2-demethylmenaquinol + CO2 + diphosphate [RHEA:26478]
Step 2 of 2: demethylmenaquinone methyltransferase (EC 2.1.1.163). Genes: ubiE (H4K34_03170, A0A7H0VGK9)
  a 2-demethylmenaquinol + S-adenosyl-L-methionine = a menaquinol + S-adenosyl-L-homocysteine + H(+) [RHEA:42640]

Not placed at a step:
Member: 2-succinyl-5-enolpyruvyl-6-hydroxy-3-cyclohexene-1-carboxylic-acid synthase (EC 2.2.1.9). Genes: menD (H4K34_15485, A0A7H0VDG2)
  isochorismate + 2-oxoglutarate + H(+) = 5-enolpyruvoyl-6-hydroxy-2-succinyl-cyclohex-3-ene-1-carboxylate + CO2 [RHEA:25593]
Member: 1,4-dihydroxy-2-naphthoyl-CoA synthase (EC 4.1.3.36). Genes: menB (H4K34_07550, A0A7H0VIY7)
  2-succinylbenzoyl-CoA + H(+) = 1,4-dihydroxy-2-naphthoyl-CoA + H2O [RHEA:26562]

Pathway: menaquinone biosynthesis (quinol/quinone metabolism) in Croceimicrobium hydrocarbonivorans.
